EMBL GEMs Methylocapsa acidiphila B2: Vitamins and Cofactor Biosynthesis
Organism: Methylocapsa acidiphila B2
7 reactions and 5 genes.
The model file names no subsystems; reactions are grouped by the subsystem or pathway that their identifiers have in BiGG, VMH, KEGG or MetaCyc, so a group may be only a fragment of its pathway.

1. Acyl Carrier Protein Synthase (ACPS), EC 3.6.1.-
   CoA + H2O => 2 H+ + Pantetheine 4'-phosphate + Adenosine 3',5'-bisphosphate  (cytosol)
   Genes: WP_051335715.1

2. Hydroxymethylpyrimidine kinase (CTP) (HMPK2)
   4-Amino-5-hydroxymethyl-2-methylpyrimidine + CTP => 4-Amino-2-methyl-5-phosphomethylpyrimidine + CDP + H+  (cytosol)
   Genes: WP_026607477.1

3. Hydroxymethylpyrimidine kinase (UTP) (HMPK3)
   4-Amino-5-hydroxymethyl-2-methylpyrimidine + UTP => 4-Amino-2-methyl-5-phosphomethylpyrimidine + H+ + UDP  (cytosol)
   Genes: WP_026607477.1

4. Hydroxymethylpyrimidine kinase (GTP) (HMPK4)
   4-Amino-5-hydroxymethyl-2-methylpyrimidine + GTP => 4-Amino-2-methyl-5-phosphomethylpyrimidine + GDP + H+  (cytosol)
   Genes: WP_026607477.1

5. Phosphopantothenate-cysteine ligase (PPNCL), EC 6.3.2.5
   D-4'-Phosphopantothenate + CTP + L-Cysteine => N-((R)-4-Phosphopantothenoyl)-L-cysteine + CDP + H+ + Phosphate  (cytosol)
   Genes: WP_026607198.1

6. Oxygen Independent coproporphyrinogen-III oxidase (CPPPGOAN2)
   2 S-Adenosyl-L-methionine + Coproporphyrinogen III + 2 NADPH + 2 Ferredoxin (oxidized form 4:2) => 2 CO2 + 2 5'-Deoxyadenosine + 2 H+ + 2 L-Methionine + 2 NADP+ + Protoporphyrinogen IX + 2 Ferredoxin (reduced form 4:2)  (cytosol)
   Genes: WP_026607611.1

7. 2C-methyl-D-erythritol 2,4 cyclodiphosphate dehydratase (MECDPDH4)
   2-C-methyl-D-erythritol 2,4-cyclodiphosphate + H+ + Ferredoxin (reduced form 4:2) => 1-hydroxy-2-methyl-2-(E)-butenyl 4-diphosphate + H2O + Ferredoxin (oxidized form 4:2)  (cytosol)
   Genes: WP_026605778.1